MapMan bin: Amino acid metabolism > serine group amino acid biosynthesis > non-photorespiratory serine > phosphoglycerate dehydrogenase
Species: Physcomitrium patens
Database: MapMan bin assignment (MapMan store resource 542)
Identifier: 4.4.1.1
Parent bin: Amino acid metabolism > serine group amino acid biosynthesis > non-photorespiratory serine

Genes assigned to this bin (4):
- pp3c11_15420v3.1
- pp3c7_10960v3.1
- pp3c7_19020v3.1
- pp3c1_7910v3.1
